One subsystem of 243061.5 (emmamglass/ProbioticsAndWomensHealth), a genome-scale metabolic model of Mycobacterium sherrisii: 7 reactions and 6 genes.
The model file names no subsystems; reactions are grouped by the subsystem or pathway that their identifiers have in BiGG, VMH, KEGG or MetaCyc, so a group may be only a fragment of its pathway.
Gene identifiers with a prefix, such as phs:C2L64_49995, appear to be sequence matches in KEGG and can belong to other species.

- Toluate + NADPH + O2 + H+ → 4-Methylcyclohexa-3,5-diene-1,2-cis-diol-1-carboxylic acid + NADP in the cytosol. rxn03603 (EC 1.14.12.-), encoded by phs:C2L64_49995 or bge:BC1002_5951.
- o-Toluate + NADH + O2 + H+ → 1,2-Dihydroxy-6-methylcyclohexa-3,5-dienecarboxylate + NAD in the cytosol. rxn03728 (EC 1.14.12.-), encoded by phs:C2L64_49995 or bge:BC1002_5951.
- NADH + O2 + H+ + Toluate → 4-Methylcyclohexa-3,5-diene-1,2-cis-diol-1-carboxylic acid + NAD in the cytosol. benzoate 1,2-dioxygenase (EC 1.14.12.-), encoded by phs:C2L64_49995 or bge:BC1002_5951.
- m-toluate + NADH + O2 + H+ → 1,2-Dihydroxy-3-methylcyclohexa-3,5-dienecarboxylate + NAD in the cytosol. benzoate 1,2-dioxygenase (EC 1.14.12.-), encoded by phs:C2L64_49995 or bge:BC1002_5951.
- O2 + 4-Methylcatechol → 2-Hydroxy-5-methyl-cis,cis-muconic semialdehyde + H+ in the cytosol. 4-Methylcatechol:oxygen 2,3-oxidoreductase(decyclizing) (EC 1.13.11.2), encoded by reu:Reut_B5807.
- 2-Hydroxy-5-methyl-cis,cis-muconic semialdehyde + H2O → 2-Hydroxy-cis-hex-2,4-dienoate + Formate + H+ in the cytosol. 2-Hydroxy-5-methyl-cis,cis-muconic-semialdehyde formylhydrolase (EC 3.7.1.9), encoded by pat:Patl_0074 or mia:OCU_07410 or psee:FRP1_12950.
- O2 + 3-Methylcatechol → 2-Hydroxy-6-oxo-hept-2,4-dienoate + H+ in the cytosol. 3-Methylcatechol:oxygen 2,3-oxidoreductase(decyclizing) (EC 1.13.11.2), encoded by reu:Reut_B5807.

Subsystem: Xylene degradation